Photosynthesis > calvin cycle > ribose 5-phosphate isomerase
Eucalyptus grandis, MapMan bin assignment (PLAZA 5.0)

Identifier: 1.2.9
Parent bin: Photosynthesis > calvin cycle

Genes assigned to this bin (1):
- LOC104432508 (probable ribose-5-phosphate isomerase 3, chloroplastic)
